A KEGG organism pathway
Organism: Phreatobacter aquaticus (Prokaryotes > Bacteria > Alphaproteobacteria > Phreatobacter)
Derived from the reference map by orthology, which does not show that the pathway is active here.
Only part of this genome's gene assignments is listed here.

[Genes]
* E8L99_23575: glycoside hydrolase family 2 protein [K01192; EC 3.2.1.25]

This pathway is Other glycan degradation - Phreatobacter aquaticus.
KEGG pathway paqt00511
Class: Metabolism > Glycan biosynthesis and metabolism
